Pyrimidine degradation in Thermobacillus composti KWC4

Genome GCF_000227705.2 (Bacilli); 5 of 7 orthologous groups present.

- SsuD, Pyrimidine monooxygenase RutA (COG2141; EC 1.14.99.46): THECO_RS00125 (WP_015253051.1, 370 aa), THECO_RS08170 (WP_015254559.1, 344 aa), THECO_RS08215 (WP_015254567.1, 336 aa), THECO_RS11925 (WP_015255298.1, 342 aa), THECO_RS11965 (WP_015255306.1, 443 aa), THECO_RS16740 (WP_015256215.1, 450 aa), THECO_RS21405 (WP_015256783.1, 336 aa)
- PncA, Ureidoacrylate amidohydrolase (COG1335; EC 3.5.1.110): THECO_RS00260 (WP_015253079.1, 190 aa), THECO_RS11645 (WP_015255243.1, 182 aa)
- RidA, Enamine deaminase RidA (COG0251; EC 3.5.99.10): THECO_RS18100 (WP_015256464.1, 134 aa)
- NfnB, Malonic semialdehyde reductase (COG0778; EC 1.1.1.298): THECO_RS04730 (WP_015253921.1, 219 aa), THECO_RS05885 (WP_015254136.1, 175 aa), THECO_RS06910 (WP_015254329.1, 215 aa), THECO_RS07595 (WP_015254448.1, 250 aa), THECO_RS14895 (WP_015255865.1, 186 aa), THECO_RS16765 (WP_015256220.1, 248 aa)
- UraA, Xanthine/uracil permease (COG2233): THECO_RS08120 (WP_015254549.1, 429 aa)
Not found in this genome: YdfG (COG4221), RutF (COG1853)
